EMBL GEMs Edaphobacter aggregans DSM 19364: Nucleotide Metabolism
Organism: Edaphobacter aggregans DSM 19364
3 reactions and 3 genes.
The model file names no subsystems; reactions are grouped by the subsystem or pathway that their identifiers have in BiGG, VMH, KEGG or MetaCyc, so a group may be only a fragment of its pathway.

1. Adenylate kinase (Inorganic triphosphate) (ADK2), EC 2.7.4.3
   AMP + Inorganic triphosphate <-> ADP + Diphosphate  (cytosol)
   Genes: WP_051978887.1

2. CTP synthase  NH3 (CTPS1), EC 6.3.4.2
   ATP + Ammonium + UTP -> ADP + CTP + 2 H+ + Phosphate  (cytosol)
   Genes: WP_035349657.1

3. 5-Methylcytosine aminohydrolase (MCSNAH), EC 3.5.4.1
   H+ + H2O + 5-Methylcytosine <-> Ammonium + Thymine  (cytosol)
   Genes: WP_084080129.1